# Photosynthesis > photophosphorylation > cyclic electron flow > PGR5-PGRL1 complex > component PGR5

Organism: Beta vulgaris
Source: MapMan bin assignment (PLAZA 5.0)

Genes assigned to this bin (1):
- EL10Ac3g04953

Identifier: 1.1.6.1.1
Parent bin: Photosynthesis > photophosphorylation > cyclic electron flow > PGR5-PGRL1 complex
